Glycine, serine and threonine metabolism in Piscirickettsia litoralis Y2
Subsystem of EMBL GEMs Piscirickettsia litoralis Y2, a genome-scale metabolic model of Piscirickettsia litoralis Y2. It holds 4 reactions.
The model file names no subsystems; reactions are grouped by the subsystem or pathway that their identifiers have in BiGG, VMH, KEGG or MetaCyc, so a group may be only a fragment of its pathway.

reaction | equation | compartment | EC | gene rule | PMID
BETALDHx: Betaine-aldehyde dehydrogenase | Betaine aldehyde + H2O + NAD+ → Glycine betaine + 2 H+ + NADH | cytosol | 1.2.1.8 | - | -
BHMT: Betaine-homocysteine S-methyltransferase | Glycine betaine + L-Homocysteine → L-Methionine + N,N-Dimethylglycine | cytosol | 2.1.1.5 | - | -
DMGDH | FAD + H2O + N,N-Dimethylglycine ⇌ FADH2 + Formaldehyde + Sarcosine | cytosol | - | - | -
LPD5: Dihydrolipoamide dehydrogenase | NAD+ + Dihydrolipoyl carrier protein LarG → H+ + NADH + Lipoyl carrier protein LarG | cytosol | - | - | -